Coenzyme A biosynthesis in Prodigiosinella confusarubida

Class: Cofactor biosynthesis. Proteins placed by automatic annotation (unreviewed entries).

Sub-pathway: CoA from (R)-pantothenate
Step 1 of 5: pantothenate kinase (EC 2.7.1.33). Genes: coaA (Ser39006_002415, A0A2I5TEV4)
  (R)-pantothenate + ATP = (R)-4'-phosphopantothenate + ADP + H(+) [RHEA:16373]
Step 3 of 5: phosphopantothenoylcysteine decarboxylase (EC 4.1.1.36); phosphopantothenate--cysteine ligase (CTP) (EC 6.3.2.5). Genes: coaBC (Ser39006_001770, A0A2I5T267)
  N-[(R)-4-phosphopantothenoyl]-L-cysteine + H(+) = (R)-4'-phosphopantetheine + CO2 [RHEA:16793]
  (R)-4'-phosphopantothenate + L-cysteine + CTP = N-[(R)-4-phosphopantothenoyl]-L-cysteine + CMP + diphosphate + H(+) [RHEA:19397]
Step 4 of 5: pantetheine-phosphate adenylyltransferase (EC 2.7.7.3). Genes: coaD (Ser39006_001800, A0A2I5TEJ2)
  (R)-4'-phosphopantetheine + ATP + H(+) = 3'-dephospho-CoA + diphosphate [RHEA:19801]
Step 5 of 5: dephospho-CoA kinase (EC 2.7.1.24). Genes: coaE (Ser39006_006230, A0A2I5TGT8)
  3'-dephospho-CoA + ATP = ADP + CoA + H(+) [RHEA:18245]
